MapMan bin: Protein homeostasis > proteolysis > serine-type peptidase activities > S8-class protease (subtilisin) families
Species: Utricularia gibba
Database: MapMan bin assignment (PLAZA 5.0)
Identifier: 19.4.2.1
Parent bin: Protein homeostasis > proteolysis > serine-type peptidase activities
Child terms with annotated genes: Protein homeostasis > proteolysis > serine-type peptidase activities > S8-class protease (subtilisin) families > protease (SBT1) (2); Protein homeostasis > proteolysis > serine-type peptidase activities > S8-class protease (subtilisin) families > protease (SBT6.1) (1); Protein homeostasis > proteolysis > serine-type peptidase activities > S8-class protease (subtilisin) families > protease (SBT6.2) (1)

Protein homeostasis > proteolysis > serine-type peptidase activities > S8-class protease (subtilisin) families > protease (SBT1) (2):
unitig_60.g25796, unitig_749.g14043

Protein homeostasis > proteolysis > serine-type peptidase activities > S8-class protease (subtilisin) families > protease (SBT6.1) (1):
- unitig_8.g3279

Protein homeostasis > proteolysis > serine-type peptidase activities > S8-class protease (subtilisin) families > protease (SBT6.2) (1):
unitig_46.g18794
